RNA processing > RNA modification > adenosine deamination > TAD2-TAD3 tRNA adenosine deaminase complex > component TAD3
Calamus simplicifolius, MapMan bin assignment (PLAZA 5.0)

Identifier: 16.5.1.2.2
Parent bin: RNA processing > RNA modification > adenosine deamination > TAD2-TAD3 tRNA adenosine deaminase complex

Genes assigned to this bin (2):
- CALSI_Maker00030422
- CALSI_Maker00050550
